Organism: Methylobacterium oryzae CBMB20. Proteins placed by automatic annotation (unreviewed entries).

Sub-pathway: L-valine from pyruvate
Step 1 of 4: acetolactate synthase (EC 2.2.1.6). Genes: ilvB (MOC_5888, A0A089P6G5), ilvN (MOC_5889, A0A089QGA8)
  2 pyruvate + H(+) = (2S)-2-acetolactate + CO2 [RHEA:25249]
Step 2 of 4: ketol-acid reductoisomerase (NADP(+)) (EC 1.1.1.86); ketol-acid reductoisomerase [NAD(P)(+)] (EC 1.1.1.383). Genes: ilvC (MOC_5894, A0A089QGB2)
  (2R)-2,3-dihydroxy-3-methylbutanoate + NADP(+) = (2S)-2-acetolactate + NADPH + H(+) [RHEA:22068]
  (2R,3R)-2,3-dihydroxy-3-methylpentanoate + NADP(+) = (S)-2-ethyl-2-hydroxy-3-oxobutanoate + NADPH + H(+) [RHEA:13493]
Step 3 of 4: dihydroxy-acid dehydratase (EC 4.2.1.9). Genes: ilvD (MOC_3213, A0A089NYV3)
  (2R)-2,3-dihydroxy-3-methylbutanoate = 3-methyl-2-oxobutanoate + H2O [RHEA:24809]
  (2R,3R)-2,3-dihydroxy-3-methylpentanoate = (S)-3-methyl-2-oxopentanoate + H2O [RHEA:27694]
Step 3 of 4: dihydroxy-acid dehydratase (EC 4.2.1.9). Genes: ilvD (MOC_3291, A0A089NSY7)
  (2R,3R)-2,3-dihydroxy-3-methylpentanoate = (S)-3-methyl-2-oxopentanoate + H2O [RHEA:27694]
  (2R)-2,3-dihydroxy-3-methylbutanoate = 3-methyl-2-oxobutanoate + H2O [RHEA:24809]
Step 4 of 4: branched-chain-amino-acid transaminase (EC 2.6.1.42). Genes: ilvE (MOC_6170, A0A089P546)
  L-valine + 2-oxoglutarate = 3-methyl-2-oxobutanoate + L-glutamate [RHEA:24813]
  L-isoleucine + 2-oxoglutarate = (S)-3-methyl-2-oxopentanoate + L-glutamate [RHEA:24801]
  L-leucine + 2-oxoglutarate = 4-methyl-2-oxopentanoate + L-glutamate [RHEA:18321]

Pathway: L-valine biosynthesis (amino-acid biosynthesis) in Methylobacterium oryzae CBMB20.
